Organism: Setaria viridis
Source: MapMan bin assignment (PLAZA 5.0)

Genes assigned to this bin (10):
LOC117839632, LOC117858281, LOC117833204, LOC117853256, LOC117853788, LOC117852333, LOC117866937, LOC117861503, LOC117865754, LOC117836849

MapMan bin: RNA biosynthesis > transcriptional regulation > MYB  transcription factor superfamily > transcription factor (REVEILLE)
Identifier: 15.5.2.4
Parent bin: RNA biosynthesis > transcriptional regulation > MYB  transcription factor superfamily
